Organism: Zea mays
Source: MapMan bin assignment (MapMan store resource 537)

Genes assigned to this bin (4):
LOC100285185 Zm00001d040332 LOC103643025 LOC100284414

MapMan bin: Cellular respiration > oxidative phosphorylation > cytochrome c oxidase complex > plant-specific components > component Cox-X4
Identifier: 2.4.5.2.3
Parent bin: Cellular respiration > oxidative phosphorylation > cytochrome c oxidase complex > plant-specific components
